# Phytohormone action > gibberellin > transport

Organism: Chenopodium quinoa
Source: MapMan bin assignment (PLAZA 5.0)

Phytohormone action > gibberellin > transport > multi-functional transporter (NPF3.1) (1):
- LOC110691229 (protein NRT1/ PTR FAMILY 3.1-like)

Identifier: 11.6.4
Parent bin: Phytohormone action > gibberellin
Child terms with annotated genes: Phytohormone action > gibberellin > transport > multi-functional transporter (NPF3.1) (1)
